Pseudomonas_chlororaphis_subsp__chlororaphis_GP72_SEED_model (auz107/DS_Lab): Fatty Acid Degradation
Organism: Pseudomonas chlororaphis
5 reactions and 17 genes.
The model file names no subsystems; reactions are grouped by the subsystem or pathway that their identifiers have in BiGG, VMH, KEGG or MetaCyc, so a group may be only a fragment of its pathway.

1. (S)-3-Hydroxybutanoyl-CoA 3-epimerase, EC 5.1.2.3
   (S)-3-Hydroxybutyryl-CoA ⇌ (R)-3-Hydroxybutanoyl-CoA  (cytosol_0)
   Genes: kb|g.24349.CDS.5290 or kb|g.24349.CDS.1386 or kb|g.24349.CDS.2315 or kb|g.24349.CDS.5742

2. (S)-3-Hydroxybutanoyl-CoA:NAD+ oxidoreductase, EC 1.1.1.35
   (S)-3-Hydroxybutyryl-CoA + NAD ⇌ H+ + NADH + Acetoacetyl-CoA  (cytosol_0)
   Genes: (kb|g.24349.CDS.5290 or kb|g.24349.CDS.1386 or kb|g.24349.CDS.4467 or kb|g.24349.CDS.2315 or kb|g.24349.CDS.5742) and kb|g.24349.CDS.5290

3. Acetyl-CoA:acetyl-CoA C-acetyltransferase, EC 2.3.1.16
   2 Acetyl-CoA ⇌ CoA + Acetoacetyl-CoA  (cytosol_0)
   Genes: (kb|g.24349.CDS.4652 or kb|g.24349.CDS.3711 or kb|g.24349.CDS.2379 or kb|g.24349.CDS.2022 or kb|g.24349.CDS.5398 or kb|g.24349.CDS.5150) or (kb|g.24349.CDS.3711 or kb|g.24349.CDS.2022 or kb|g.24349.CDS.5319 or kb|g.24349.CDS.5398 or kb|g.24349.CDS.5150)

4. (S)-3-Hydroxybutanoyl-CoA hydro-lyase, EC 4.2.1.17
   (S)-3-Hydroxybutyryl-CoA ⇌ Crotonyl-CoA + H2O  (cytosol_0)
   Genes: kb|g.24349.CDS.406 or kb|g.24349.CDS.1386 or kb|g.24349.CDS.2772 or kb|g.24349.CDS.2315 or kb|g.24349.CDS.5742 or kb|g.24349.CDS.2456

5. Butanoyl-CoA:oxygen 2-oxidoreductase, EC 1.3.99.-
   Crotonyl-CoA + FADH2 → FAD + Butyryl-CoA  (cytosol_0)
   Genes: kb|g.24349.CDS.869 or kb|g.24349.CDS.81